Organism: Prasinoderma coloniale
Source: MapMan bin assignment (PLAZA 5.0)

Genes assigned to this bin (1):
- PRCOL_00003128

MapMan bin: Protein modification > phosphorylation > protein serine/threonine phosphatase superfamily > PPP Fe-Zn-dependent phosphatase families > PP4-class phosphatase complex > regulatory component PP4R3
Identifier: 18.4.25.1.3.3
Parent bin: Protein modification > phosphorylation > protein serine/threonine phosphatase superfamily > PPP Fe-Zn-dependent phosphatase families > PP4-class phosphatase complex
